Glyoxylate cycle in Nocardia coubleae

Class: Carbohydrate metabolism. Proteins placed by automatic annotation (unreviewed entries).

Sub-pathway: (S)-malate from isocitrate
Step 2 of 2: malate synthase (EC 2.3.3.9). Genes: glcB (HGA10_04400, A0A846W1B7)
  glyoxylate + acetyl-CoA + H2O = (S)-malate + CoA + H(+) [RHEA:18181]
